Organism: Schrenkiella parvula
Source: MapMan bin assignment (PLAZA 5.0)

Genes assigned to this bin (3):
- Sp1g34440
- Sp4g06500
- Sp4g25520

MapMan bin: Lipid metabolism > phytosterol biosynthesis > phytosterol C4-demethylation complex > 3-beta hydroxysteroid dehydrogenase component CSD
Identifier: 5.5.2.3
Parent bin: Lipid metabolism > phytosterol biosynthesis > phytosterol C4-demethylation complex
